A KEGG organism pathway
Organism: Anaerocellum diazotrophicum (Prokaryotes > Bacteria > other Bacillota > Caldicellulosiruptor)
Projected from a reference pathway through KEGG orthologs, so not all of it need apply to this organism.
Only part of this genome's gene assignments is listed here.

Reaction sequence 1:
(1) Acetyl-CoA <=> Acetyl phosphate. Acetyl-CoA + Orthophosphate <=> CoA + Acetyl phosphate (R00230, EC 2.3.1.8). Catalysed by phosphate acetyltransferase: pta (CaldiYA01_10240).
(2) Acetyl phosphate <=> Acetate. ATP + Acetate <=> ADP + Acetyl phosphate (R00315, EC 2.7.2.1). Catalysed by acetate kinase: CaldiYA01_10250.

This pathway is Taurine and hypotaurine metabolism - Anaerocellum diazotrophicum.
KEGG pathway cdia00430
Class: Metabolism > Metabolism of other amino acids

Modules complete in this genome:
Phosphate acetyltransferase-acetate kinase pathway, acetyl-CoA => acetate (M00579)
